# Xylene degradation - Tenacibaculum polynesiense
KEGG pathway tpoy00622
Organism: Tenacibaculum polynesiense (Prokaryotes > Bacteria > Bacteroidota > Tenacibaculum)
Derived from the reference map by orthology, which does not show that the pathway is active here.
Only part of this genome's gene assignments is listed here.
Class: Metabolism > Xenobiotics biodegradation and metabolism

Reactions:
  2-Hydroxy-5-methyl-cis,cis-muconic semialdehyde => 2-Hydroxy-5-methyl-cis,cis-muconate. 2-Hydroxy-5-methyl-cis,cis-muconic semialdehyde + NAD+ + H2O <=> 2-Hydroxy-5-methyl-cis,cis-muconate + NADH + H+ (R05353, EC 1.2.1.85). Catalysed by aminomuconate-semialdehyde/2-hydroxymuconate-6-semialdehyde dehydrogenase: dmpC (T19A14A_2739).
